CTP biosynthesis via salvage pathway in Capronia epimyces CBS 606.96

Class: Pyrimidine metabolism. Proteins placed by automatic annotation (unreviewed entries).

Sub-pathway: CTP from cytidine
Step 1 of 3: uridine/cytidine kinase (EC 2.7.1.48). Genes: A1O3_05503 (W9Y5D7)
  cytidine + ATP = CMP + ADP + H(+) [RHEA:24674]
  uridine + ATP = UMP + ADP + H(+) [RHEA:16825]
